L-valine biosynthesis in [Anoxybacillus] calidus

Class: Amino-acid biosynthesis. Proteins placed by automatic annotation (unreviewed entries).

Sub-pathway: L-valine from pyruvate
Step 1 of 4: acetolactate synthase (EC 2.2.1.6). Genes: HNQ85_001929 (A0A7V9Z037), HNQ85_001930 (A0A7V9Z0I3)
  2 pyruvate + H(+) = (2S)-2-acetolactate + CO2 [RHEA:25249]
Step 2 of 4: ketol-acid reductoisomerase (NADP(+)) (EC 1.1.1.86); ketol-acid reductoisomerase [NAD(P)(+)] (EC 1.1.1.383). Genes: ilvC (HNQ85_001928, A0A7V9Z071)
  (2R)-2,3-dihydroxy-3-methylbutanoate + NADP(+) = (2S)-2-acetolactate + NADPH + H(+) [RHEA:22068]
  (2R,3R)-2,3-dihydroxy-3-methylpentanoate + NADP(+) = (S)-2-ethyl-2-hydroxy-3-oxobutanoate + NADPH + H(+) [RHEA:13493]
Step 3 of 4: dihydroxy-acid dehydratase (EC 4.2.1.9). Genes: ilvD (HNQ85_002665, A0A7V9Z1I0)
  (2R)-2,3-dihydroxy-3-methylbutanoate = 3-methyl-2-oxobutanoate + H2O [RHEA:24809]
  (2R,3R)-2,3-dihydroxy-3-methylpentanoate = (S)-3-methyl-2-oxopentanoate + H2O [RHEA:27694]
Step 4 of 4: branched-chain-amino-acid transaminase (EC 2.6.1.42). Genes: ilvE (HNQ85_001931, A0A7W0BUU8)
  L-leucine + 2-oxoglutarate = 4-methyl-2-oxopentanoate + L-glutamate [RHEA:18321]
  L-valine + 2-oxoglutarate = 3-methyl-2-oxobutanoate + L-glutamate [RHEA:24813]
  L-isoleucine + 2-oxoglutarate = (S)-3-methyl-2-oxopentanoate + L-glutamate [RHEA:24801]
